Protein homeostasis > proteolysis > metallopeptidase activities > M48 families > zinc metalloprotease (PGM48)
Lupinus albus, MapMan bin assignment (PLAZA 5.0)

Identifier: 19.4.5.5.1
Parent bin: Protein homeostasis > proteolysis > metallopeptidase activities > M48 families

Genes assigned to this bin (1):
- Lalb_Chr14g0363391
